A KEGG organism pathway
Organism: Pseudocitrobacter corydidari (Prokaryotes > Bacteria > Enterobacteria > Pseudocitrobacter)
Genes are placed on KEGG's reference pathway by orthology. The organism may not use every step.

## Reaction sequence 1
1) 3-Phospho-D-glycerate => 3-Phosphonooxypyruvate. 3-Phospho-D-glycerate + NAD+ <=> 3-Phosphonooxypyruvate + NADH + H+ (R01513, EC 1.1.1.95). Catalysed by D-3-phosphoglycerate dehydrogenase / 2-oxoglutarate reductase: serA (G163CM_44200).
2) 3-Phosphonooxypyruvate => O-Phospho-L-serine. O-Phospho-L-serine + 2-Oxoglutarate <=> 3-Phosphonooxypyruvate + L-Glutamate (R04173, EC 2.6.1.52). Catalysed by phosphoserine aminotransferase: serC (G163CM_18860).
3) O-Phospho-L-serine => L-Serine. O-Phospho-L-serine + H2O <=> L-Serine + Orthophosphate (R00582, EC 3.1.3.3). Catalysed by phosphoserine phosphatase: serB (G163CM_29310).

## Reaction sequence 2 (genes listed for only part of it)
1) D-Ribulose 5-phosphate + Formaldehyde => D-arabino-Hex-3-ulose 6-phosphate. Reaction R05338. No gene is listed for this step.
2) D-arabino-Hex-3-ulose 6-phosphate <=> D-Fructose 6-phosphate (R05339, EC 5.3.1.27). Catalysed by 6-phospho-3-hexuloisomerase: hxlB_1 (G163CM_13990), hxlB_2 (G163CM_25830).
3) D-Fructose 6-phosphate => D-Fructose 1,6-bisphosphate. ATP + D-Fructose 6-phosphate <=> ADP + D-Fructose 1,6-bisphosphate (R00756, EC 2.7.1.11). Catalysed by 6-phosphofructokinase 1: pfkA (G163CM_36570); 6-phosphofructokinase 2: pfkB (G163CM_09610).
4) D-Fructose 1,6-bisphosphate <=> D-Glyceraldehyde 3-phosphate. D-Fructose 1,6-bisphosphate <=> Glycerone phosphate + D-Glyceraldehyde 3-phosphate (R01068, EC 4.1.2.13). Catalysed by fructose-bisphosphate aldolase, class II: fbaA (G163CM_44080); fructose-bisphosphate aldolase, class I: fbaB (G163CM_05330).

## Further reactions
Glycine => L-Serine. 5,10-Methylenetetrahydrofolate + Glycine + H2O <=> Tetrahydrofolate + L-Serine (R00945, EC 2.1.2.1). Catalysed by glycine hydroxymethyltransferase: glyA (G163CM_01150).
2-Phospho-D-glycerate <=> Phosphoenolpyruvate. 2-Phospho-D-glycerate <=> Phosphoenolpyruvate + H2O (R00658, EC 4.2.1.11). Catalysed by enolase 1/2/3: eno (G163CM_45610).
Phosphoenolpyruvate => Oxaloacetate. Orthophosphate + Oxaloacetate <=> H2O + Phosphoenolpyruvate + CO2 (R00345, EC 4.1.1.31). Catalysed by phosphoenolpyruvate carboxylase: ppc (G163CM_34630).
Oxaloacetate => (S)-Malate. (S)-Malate + NAD+ <=> Oxaloacetate + NADH + H+ (R00342, EC 1.1.1.37). Catalysed by malate dehydrogenase: mdh (G163CM_40700).
Acetate <=> Acetyl phosphate. ATP + Acetate <=> ADP + Acetyl phosphate (R00315, EC 2.7.2.1). Catalysed by acetate kinase: ackA (G163CM_03600).
Acetyl phosphate <=> Acetyl-CoA. Acetyl-CoA + Orthophosphate <=> CoA + Acetyl phosphate (R00230, EC 2.3.1.8). Catalysed by phosphate acetyltransferase: pta (G163CM_03590).
Acetate <=> Acetyl-CoA. ATP + Acetate + CoA <=> AMP + Diphosphate + Acetyl-CoA (R00235, EC 6.2.1.1). Catalysed by acetyl-CoA synthetase: acs_2 (G163CM_32210).
(2R)-3-Sulfolactate => 3-Sulfopyruvate. (2R)-3-Sulfolactate + NAD+ <=> 3-Sulfopyruvate + NADH + H+ (R07136, EC 1.1.1.37). Catalysed by malate dehydrogenase: mdh.
D-Fructose 1,6-bisphosphate => D-Fructose 6-phosphate. D-Fructose 1,6-bisphosphate + H2O <=> D-Fructose 6-phosphate + Orthophosphate (R00762, EC 3.1.3.11). Catalysed by fructose-1,6-bisphosphatase II: glpX (G163CM_36780); fructose-1,6-bisphosphatase I: fbp (G163CM_30670).
L-Serine => 5,10-Methylenetetrahydromethanopterin. L-Serine + 5,6,7,8-Tetrahydromethanopterin <=> 5,10-Methylenetetrahydromethanopterin + Glycine + H2O (R09099, EC 2.1.2.1). Catalysed by glycine hydroxymethyltransferase: glyA.
2-Phospho-D-glycerate <=> 3-Phospho-D-glycerate (R01518, EC 5.4.2.11, 5.4.2.12). Catalysed by 2,3-bisphosphoglycerate-dependent phosphoglycerate mutase: gpmA_2 (G163CM_20890); 2,3-bisphosphoglycerate-independent phosphoglycerate mutase: gpmI (G163CM_37200); 2,3-bisphosphoglycerate-dependent phosphoglycerate mutase: pspB_2 (G163CM_29140).
Formate => CO2. Formate + NAD+ <=> H+ + CO2 + NADH (R00519, EC 1.17.1.9). Catalysed by formate dehydrogenase major subunit: fdoG_1 (G163CM_36300); formate dehydrogenase iron-sulfur subunit: fdoH (G163CM_36290); formate dehydrogenase subunit gamma: fdoI (G163CM_36280).
CO2 => Formate. CO2 + Hydrogen <=> Formate (R12754, EC 1.17.98.5). Catalysed by formate dehydrogenase (hydrogenase) / hydrogen-dependent carbon dioxide reductase: fdhF_2 (G163CM_32190), fdhF_3 (G163CM_46350).
Pyruvate => Phosphoenolpyruvate. ATP + Pyruvate + H2O <=> AMP + Phosphoenolpyruvate + Orthophosphate (R00199, EC 2.7.9.2). Catalysed by pyruvate, water dikinase: ppsA (G163CM_09790).
S-(Hydroxymethyl)glutathione => S-Formylglutathione. S-(Hydroxymethyl)glutathione + NAD+ <=> S-Formylglutathione + NADH + H+ (R06983, EC 1.1.1.284). Catalysed by S-(hydroxymethyl)glutathione dehydrogenase / alcohol dehydrogenase: frmA (G163CM_13550).
S-Formylglutathione => Formate. S-Formylglutathione + H2O <=> Formate + Glutathione (R00527, EC 3.1.2.12). Catalysed by S-formylglutathione hydrolase: yeiG (G163CM_04530).

Name of this pathway: Methane metabolism - Pseudocitrobacter corydidari
KEGG pathway psgc00680
Class: Metabolism > Energy metabolism

## Modules complete in this genome
Serine biosynthesis, glycerate-3P => serine (M00020)
